Transport in unclassified Clostridiales 5 (metagenomic species pangenome msp_0755c)
Subsystem of Gut microbiome atlas model msp_0755c, a genome-scale metabolic model of unclassified Clostridiales 5 (metagenomic species pangenome msp_0755c). It holds 139 reactions.
The model file names no subsystems; reactions are grouped by the subsystem or pathway that their identifiers have in BiGG, VMH, KEGG or MetaCyc, so a group may be only a fragment of its pathway.

1. t_Cl
   Cl- [boundary] <-> Cl- [cytosol]

2. t_Sulfate
   Sulfate [boundary] <-> Sulfate [cytosol]

3. t_Cu2+
   Cu2+ [boundary] <-> Cu2+ [cytosol]

4. t_Mg
   Mg [boundary] <-> Mg [cytosol]

5. t_Ca2+
   Ca2+ [boundary] <-> Ca2+ [cytosol]

6. t_NH3
   NH3 [boundary] <-> NH3 [cytosol]

7. t_H2O
   H2O [boundary] <-> H2O [cytosol]

8. t_Biomass
   Biomass [boundary] <-> Biomass [cytosol]

9. t_Butyrate
   Butyrate [boundary] <-> Butyrate [cytosol]

10. t_Ethanol
   Ethanol [boundary] <-> Ethanol [cytosol]

11. t_Formate
   Formate [boundary] <-> Formate [cytosol]

12. t_H2
   H2 [boundary] <-> H2 [cytosol]

13. t_Nitrite
   Nitrite [boundary] <-> Nitrite [cytosol]

14. t_Phosphate
   Phosphate [boundary] <-> Phosphate [cytosol]

15. t_O2
   O2 [boundary] <-> O2 [cytosol]

16. t_D-Glucose
   D-Glucose [boundary] <-> D-Glucose [cytosol]

17. t_CO2
   CO2 [boundary] <-> CO2 [cytosol]

18. t_Acetate
   Acetate [boundary] <-> Acetate [cytosol]

19. t_Succinate
   Succinate [boundary] <-> Succinate [cytosol]

20. t_H2S
   H2S [boundary] <-> H2S [cytosol]

21. t_Fe2
   Fe2+ [boundary] <-> Fe2+ [cytosol]

22. t_fe3
   fe3 [boundary] <-> fe3 [cytosol]

23. t_Acetaldehyde
   Acetaldehyde [boundary] <-> Acetaldehyde [cytosol]

24. t_Adenosine
   Adenosine [boundary] <-> Adenosine [cytosol]

25. t_AMP
   AMP [boundary] <-> AMP [cytosol]

26. t_Amylotriose
   Amylotriose [boundary] <-> Amylotriose [cytosol]

27. t_BIOT
   BIOT [boundary] <-> BIOT [cytosol]

28. t_Choline
   Choline [boundary] <-> Choline [cytosol]

29. t_Cytidine
   Cytidine [boundary] <-> Cytidine [cytosol]

30. t_Cytosine
   Cytosine [boundary] <-> Cytosine [cytosol]

31. t_DAlanine
   D-Alanine [boundary] <-> D-Alanine [cytosol]

32. t_Deoxycytidine
   Deoxycytidine [boundary] <-> Deoxycytidine [cytosol]

33. t_Deoxyguanosine
   Deoxyguanosine [boundary] <-> Deoxyguanosine [cytosol]

34. t_Deoxyinosine
   Deoxyinosine [boundary] <-> Deoxyinosine [cytosol]

35. t_Deoxyuridine
   Deoxyuridine [boundary] <-> Deoxyuridine [cytosol]

36. t_DRibose
   D-Ribose [boundary] <-> D-Ribose [cytosol]

37. t_GLUM
   GLUM [boundary] <-> GLUM [cytosol]

38. t_Glycerol
   Glycerol [boundary] <-> Glycerol [cytosol]

39. t_GSH
   GSH [boundary] <-> GSH [cytosol]

40. t_Guanine
   Guanine [boundary] <-> Guanine [cytosol]

41. t_H2S2O3
   H2S2O3 [boundary] <-> H2S2O3 [cytosol]

42. t_Heme
   Heme [boundary] <-> Heme [cytosol]

43. t_Homocysteine
   Homocysteine [boundary] <-> Homocysteine [cytosol]

44. t_HYXN
   HYXN [boundary] <-> HYXN [cytosol]

45. t_Inosine
   Inosine [boundary] <-> Inosine [cytosol]

46. t_LACT
   LACT [boundary] <-> LACT [cytosol]

47. t_LAlanine
   L-Alanine [boundary] <-> L-Alanine [cytosol]

48. t_LArginine
   L-Arginine [boundary] <-> L-Arginine [cytosol]

49. t_LAsparagine
   L-Asparagine [boundary] <-> L-Asparagine [cytosol]

50. t_LAspartate
   L-Aspartate [boundary] <-> L-Aspartate [cytosol]

51. t_LCysteine
   L-Cysteine [boundary] <-> L-Cysteine [cytosol]

52. t_LGlutamate
   L-Glutamate [boundary] <-> L-Glutamate [cytosol]

53. t_LGlutamine
   L-Glutamine [boundary] <-> L-Glutamine [cytosol]

54. t_LHistidine
   L-Histidine [boundary] <-> L-Histidine [cytosol]

55. t_LInositol
   L-Inositol [boundary] <-> L-Inositol [cytosol]

56. t_LIsoleucine
   L-Isoleucine [boundary] <-> L-Isoleucine [cytosol]

57. t_LLeucine
   L-Leucine [boundary] <-> L-Leucine [cytosol]

58. t_LLysine
   L-Lysine [boundary] <-> L-Lysine [cytosol]

59. t_LMethionine
   L-Methionine [boundary] <-> L-Methionine [cytosol]

60. t_LPhenylalanine
   L-Phenylalanine [boundary] <-> L-Phenylalanine [cytosol]

61. t_LThreonine
   L-Threonine [boundary] <-> L-Threonine [cytosol]

62. t_LTryptophan
   L-Tryptophan [boundary] <-> L-Tryptophan [cytosol]

63. t_LTyrosine
   L-Tyrosine [boundary] <-> L-Tyrosine [cytosol]

64. t_LValine
   L-Valine [boundary] <-> L-Valine [cytosol]

65. t_Maltose
   Maltose [boundary] <-> Maltose [cytosol]

66. t_Niacin
   Niacin [boundary] <-> Niacin [cytosol]

67. t_Ornithine
   Ornithine [boundary] <-> Ornithine [cytosol]

68. t_PPi
   PPi [boundary] <-> PPi [cytosol]

69. t_XAN
   XAN [boundary] <-> XAN [cytosol]

70. t_1,3Propanediol
   1,3-Propanediol [boundary] <-> 1,3-Propanediol [cytosol]

71. t_5Deoxyadenosine
   5'-Deoxyadenosine [boundary] <-> 5'-Deoxyadenosine [cytosol]

72. t_Acetoacetate
   Acetoacetate [boundary] <-> Acetoacetate [cytosol]

73. t_Citrate
   Citrate [boundary] <-> Citrate [cytosol]

74. t_CysGly
   Cys-Gly [boundary] <-> Cys-Gly [cytosol]

75. t_Glycine
   Glycine [boundary] <-> Glycine [cytosol]

76. t_Glycolaldehyde
   Glycolaldehyde [boundary] <-> Glycolaldehyde [cytosol]

77. t_LProline
   L-Proline [boundary] <-> L-Proline [cytosol]

78. t_Maltohexaose
   Maltohexaose [boundary] <-> Maltohexaose [cytosol]

79. t_Methanol
   Methanol [boundary] <-> Methanol [cytosol]

80. t_NAcetylDglucosamine
   N-Acetyl-D-glucosamine [boundary] <-> N-Acetyl-D-glucosamine [cytosol]

81. t_Putrescine
   Putrescine [boundary] <-> Putrescine [cytosol]

82. t_Pyridoxal
   Pyridoxal [boundary] <-> Pyridoxal [cytosol]

83. t_Riboflavin
   Riboflavin [boundary] <-> Riboflavin [cytosol]

84. t_Sorbitol
   Sorbitol [boundary] <-> Sorbitol [cytosol]

85. t_Spermidine
   Spermidine [boundary] <-> Spermidine [cytosol]

86. t_Sucrose
   Sucrose [boundary] <-> Sucrose [cytosol]

87. t_Thiamin
   Thiamin [boundary] <-> Thiamin [cytosol]

88. t_Uracil
   Uracil [boundary] <-> Uracil [cytosol]

89. t_Uridine
   Uridine [boundary] <-> Uridine [cytosol]

90. t_Mn2+
   Mn2+ [boundary] <-> Mn2+ [cytosol]

91. t_Fumarate
   Fumarate [boundary] <-> Fumarate [cytosol]

92. t_Oxidized glutathione
   Oxidized glutathione [boundary] <-> Oxidized glutathione [cytosol]

93. t_Adenine
   Adenine [boundary] <-> Adenine [cytosol]

94. t_4-Hydroxybenzoate
   4-Hydroxybenzoate [boundary] <-> 4-Hydroxybenzoate [cytosol]

95. t_Co2+
   Co2+ [boundary] <-> Co2+ [cytosol]

96. t_D-Glutamate
   D-Glutamate [boundary] <-> D-Glutamate [cytosol]

97. t_Chorismate
   Chorismate [boundary] <-> Chorismate [cytosol]

98. t_Folate
   Folate [boundary] <-> Folate [cytosol]

99. t_N-Acetyl-D-mannosamine
   N-Acetyl-D-mannosamine [boundary] <-> N-Acetyl-D-mannosamine [cytosol]

100. t_Siroheme
   Siroheme [boundary] <-> Siroheme [cytosol]

101. t_Menaquinone 7
   Menaquinone 7 [boundary] <-> Menaquinone 7 [cytosol]

102. NADH dehydrogenase (menaquinone-7 & 4 protons), EC 1.6.5.3
   NADH [cytosol] + 5 H+ [cytosol] + Menaquinone 7 [cytosol] -> NAD [cytosol] + mql7 [cytosol] + 4 H+ [extracellularC]

103. NADH dehydrogenase (Menaquinone 7 & 2 protons)
   NADH [cytosol] + 3 H+ [cytosol] + Menaquinone 7 [cytosol] -> NAD [cytosol] + mql7 [cytosol] + 2 H+ [extracellularC]

104. t_2-Demethylmenaquinone 8
   2-Demethylmenaquinone 8 [boundary] <-> 2-Demethylmenaquinone 8 [cytosol]

105. NADH dehydrogenase (demethylmenaquinone-8 & 3 protons) (periplasm), EC 1.6.5.3
   NADH [cytosol] + 2-Demethylmenaquinone 8 [cytosol] + H+ [extracellularC] -> NAD [cytosol] + 2-Demethylmenaquinol 8 [cytosol]

106. NADH dehydrogenase (demethylmenaquinone-8 & 2.8 protons), EC 1.6.5.3
   NADH [cytosol] + 3.8 H+ [cytosol] + 2-Demethylmenaquinone 8 [cytosol] -> NAD [cytosol] + 2-Demethylmenaquinol 8 [cytosol] + 2.8 H+ [extracellularC]

107. t_Menaquinone 8
   Menaquinone 8 [boundary] <-> Menaquinone 8 [cytosol]

108. NADH dehydrogenase (menaquinone-8 & 3 protons) (periplasm), EC 1.6.5.3
   NADH [cytosol] + 4 H+ [cytosol] + Menaquinone 8 [cytosol] -> NAD [cytosol] + Menaquinol 8 [cytosol] + 3 H+ [extracellularC]

109. NADH dehydrogenase (menaquinone-8 & 2 protons), EC 1.6.5.3
   NADH [cytosol] + 3 H+ [cytosol] + Menaquinone 8 [cytosol] -> NAD [cytosol] + Menaquinol 8 [cytosol] + 2 H+ [extracellularC]

110. t_Ubiquinone-8
   Ubiquinone-8 [boundary] <-> Ubiquinone-8 [cytosol]

111. t_2-Oxobutyrate
   2-Oxobutyrate [boundary] <-> 2-Oxobutyrate [cytosol]

112. t_Neu5Ac
   Neu5Ac [boundary] <-> Neu5Ac [cytosol]

113. t_Glycerol-3-phosphate
   Glycerol-3-phosphate [boundary] <-> Glycerol-3-phosphate [cytosol]

114. t_H+
   H+ [boundary] <-> H+ [cytosol]

115. t_Nicotinamide ribonucleotide
   Nicotinamide ribonucleotide [boundary] <-> Nicotinamide ribonucleotide [cytosol]

116. t_PAN
   PAN [boundary] <-> PAN [cytosol]

117. t_Pyridoxal phosphate
   Pyridoxal phosphate [boundary] <-> Pyridoxal phosphate [cytosol]

118. t_Zn2+
   Zn2+ [boundary] <-> Zn2+ [cytosol]

119. t_1,2-Diacyl-sn-glycerol dioctadecanoyl
   1,2-Diacyl-sn-glycerol dioctadecanoyl [boundary] <-> 1,2-Diacyl-sn-glycerol dioctadecanoyl [cytosol]

120. t_meso-2,6-Diaminopimelate
   meso-2,6-Diaminopimelate [boundary] <-> meso-2,6-Diaminopimelate [cytosol]

121. t_L-Serine
   L-Serine [boundary] <-> L-Serine [cytosol]

122. t_D-Fructose
   D-Fructose [boundary] <-> D-Fructose [cytosol]

123. t_D-Mannose
   D-Mannose [boundary] <-> D-Mannose [cytosol]

124. t_Oxalate
   Oxalate [boundary] <-> Oxalate [cytosol]

125. t_beta D-Galactose
   beta D-Galactose [boundary] <-> beta D-Galactose [cytosol]

126. t_Starch
   Starch [boundary] <-> Starch [cytosol]

127. t_octanoate
   octanoate [boundary] <-> octanoate [cytosol]

128. t_Melibiose
   Melibiose [boundary] <-> Melibiose [cytosol]

129. t_Amylose
   Amylose [boundary] <-> Amylose [cytosol]

130. t_Raffinose_Melitose
   Melitose [boundary] <-> Melitose [cytosol]

131. t_Isovaleric_acid
   Isovaleric acid [boundary] <-> Isovaleric acid [cytosol]

132. t_H2O2
   H2O2 [boundary] <-> H2O2 [cytosol]

133. t_Nitric_oxide
   NO [boundary] <-> NO [cytosol]

134. NADH dehydrogenase (ubiquinone-8 & 3 protons) (periplasm), EC 1.6.5.3
   NADH [cytosol] + 4 H+ [cytosol] + Ubiquinone-8 [cytosol] -> NAD [cytosol] + Ubiquinol-8 [cytosol] + 3 H+ [extracellularC]

135. NADH:ubiquinone oxidoreductase, EC 1.6.5.3, 1.6.99.3
   QH2 [cytosol] -> Q [cytosol] + 2 H+ [extracellularC]

136. NADH dehydrogenase (ubiquinone-8 & 4 protons), EC 1.6.5.3
   NADH [cytosol] + 5 H+ [cytosol] + Ubiquinone-8 [cytosol] -> NAD [cytosol] + Ubiquinol-8 [cytosol] + 4 H+ [extracellularC]

137. NADH dehydrogenase (methylmenaquinone-7 & 4 protons), EC 1.6.5.3
   NADH [cytosol] + 5 H+ [cytosol] + methylmenaquinone 7 [cytosol] -> NAD [cytosol] + methymenaquinol 7 [cytosol] + 4 H+ [extracellularC]

138. NADH dehydrogenase (ubiquinone-8 & 3.5 protons), EC 1.6.5.3
   NADH [cytosol] + 4.5 H+ [cytosol] + Ubiquinone-8 [cytosol] -> NAD [cytosol] + Ubiquinol-8 [cytosol] + 3.5 H+ [extracellularC]

139. t_Sulfite
   Sulfite [boundary] <-> Sulfite [cytosol]